Peroxisome - Truepera radiovictrix
KEGG pathway tra04146
Organism: Truepera radiovictrix (Prokaryotes > Bacteria > Deinococcota > Truepera)
Projected from a reference pathway through KEGG orthologs, so not all of it need apply to this organism.
Class: Cellular Processes > Transport and catabolism

Genes
- Trad_0574: AMP-dependent synthetase and ligase [K01897; EC 6.2.1.3]
- Trad_0669: AMP-dependent synthetase and ligase [K01897; EC 6.2.1.3]
- Trad_2360: AMP-dependent synthetase and ligase [K01897; EC 6.2.1.3]
- Trad_2949: AMP-dependent synthetase and ligase [K01897; EC 6.2.1.3]
- Trad_1349: aminotransferase class V [K00830; EC 2.6.1.44, 2.6.1.45, 2.6.1.51]
- Trad_1633: isocitrate dehydrogenase [K00031; EC 1.1.1.42]
- Trad_2936: Hydroxymethylglutaryl-CoA lyase [K01640; EC 4.1.3.4]
- Trad_0277: Superoxide dismutase [K04564; EC 1.15.1.1]
- Trad_0540: Superoxide dismutase [K04564; EC 1.15.1.1]
- Trad_1500: Superoxide dismutase [K04564; EC 1.15.1.1]
